Metabolic network bigg_Recon3D of Homo sapiens (Human): one group of reactions.

- Resistance-Nodulation-Cell Division (RND) (r2229): hydrogencarbonate [cytoplasm] + S-glutathionyl-ethacrynic-acid [cytoplasm] + dehydroepiandrosterone 3-sulfate [extracellular region] => hydrogencarbonate [extracellular region] + S-glutathionyl-ethacrynic-acid [extracellular region] + dehydroepiandrosterone 3-sulfate [cytoplasm]. Genes: SLCO1B1
- Resistance-Nodulation-Cell Division (RND) (r2230): hydrogencarbonate [cytoplasm] + bilirubin IXalpha bis-beta-D-glucuronoside [extracellular region] + Glutathionyl-leuc4 [cytoplasm] => hydrogencarbonate [extracellular region] + bilirubin IXalpha bis-beta-D-glucuronoside [cytoplasm] + Glutathionyl-leuc4 [extracellular region]. Genes: SLCO1B1
- Resistance-Nodulation-Cell Division (RND) (r2231): hydrogencarbonate [cytoplasm] + 2,4-dinitrophenyl-S-glutathione [cytoplasm] + bilirubin IXalpha bis-beta-D-glucuronoside [extracellular region] => hydrogencarbonate [extracellular region] + 2,4-dinitrophenyl-S-glutathione [extracellular region] + bilirubin IXalpha bis-beta-D-glucuronoside [cytoplasm]. Genes: SLCO1B1
- Resistance-Nodulation-Cell Division (RND) (r2232): hydrogencarbonate [cytoplasm] + bilirubin IXalpha bis-beta-D-glucuronoside [extracellular region] + S-glutathionyl-ethacrynic-acid [cytoplasm] => hydrogencarbonate [extracellular region] + bilirubin IXalpha bis-beta-D-glucuronoside [cytoplasm] + S-glutathionyl-ethacrynic-acid [extracellular region]. Genes: SLCO1B1
- Resistance-Nodulation-Cell Division (RND) (r2233): hydrogencarbonate [cytoplasm] + Glutathionyl-leuc4 [cytoplasm] + leukotriene D4 [extracellular region] => hydrogencarbonate [extracellular region] + Glutathionyl-leuc4 [extracellular region] + leukotriene D4 [cytoplasm]. Genes: SLCO1B1
- Resistance-Nodulation-Cell Division (RND) (r2234): hydrogencarbonate [cytoplasm] + 2,4-dinitrophenyl-S-glutathione [cytoplasm] + leukotriene D4 [extracellular region] => hydrogencarbonate [extracellular region] + 2,4-dinitrophenyl-S-glutathione [extracellular region] + leukotriene D4 [cytoplasm]. Genes: SLCO1B1
- Resistance-Nodulation-Cell Division (RND) (r2235): hydrogencarbonate [cytoplasm] + S-glutathionyl-ethacrynic-acid [cytoplasm] + leukotriene D4 [extracellular region] => hydrogencarbonate [extracellular region] + S-glutathionyl-ethacrynic-acid [extracellular region] + leukotriene D4 [cytoplasm]. Genes: SLCO1B1
- Resistance-Nodulation-Cell Division (RND) (r2236): hydrogencarbonate [cytoplasm] + Glutathionyl-leuc4 [cytoplasm] + 20-hydroxy-(5Z,8Z,11Z,14Z)-eicosatetraenoate [extracellular region] => hydrogencarbonate [extracellular region] + Glutathionyl-leuc4 [extracellular region] + 20-hydroxy-(5Z,8Z,11Z,14Z)-eicosatetraenoate [cytoplasm]. Genes: SLCO1B1
- Resistance-Nodulation-Cell Division (RND) (r2237): hydrogencarbonate [cytoplasm] + 2,4-dinitrophenyl-S-glutathione [cytoplasm] + 20-hydroxy-(5Z,8Z,11Z,14Z)-eicosatetraenoate [extracellular region] => hydrogencarbonate [extracellular region] + 2,4-dinitrophenyl-S-glutathione [extracellular region] + 20-hydroxy-(5Z,8Z,11Z,14Z)-eicosatetraenoate [cytoplasm]. Genes: SLCO1B1
- Resistance-Nodulation-Cell Division (RND) (r2238): hydrogencarbonate [cytoplasm] + S-glutathionyl-ethacrynic-acid [cytoplasm] + 20-hydroxy-(5Z,8Z,11Z,14Z)-eicosatetraenoate [extracellular region] => hydrogencarbonate [extracellular region] + S-glutathionyl-ethacrynic-acid [extracellular region] + 20-hydroxy-(5Z,8Z,11Z,14Z)-eicosatetraenoate [cytoplasm]. Genes: SLCO1B1
- Resistance-Nodulation-Cell Division (RND) (r2239): hydrogencarbonate [cytoplasm] + thromboxane B2 [extracellular region] + Glutathionyl-leuc4 [cytoplasm] => hydrogencarbonate [extracellular region] + thromboxane B2 [cytoplasm] + Glutathionyl-leuc4 [extracellular region]. Genes: SLCO1B1
- Resistance-Nodulation-Cell Division (RND) (r2240): hydrogencarbonate [cytoplasm] + 2,4-dinitrophenyl-S-glutathione [cytoplasm] + thromboxane B2 [extracellular region] => hydrogencarbonate [extracellular region] + 2,4-dinitrophenyl-S-glutathione [extracellular region] + thromboxane B2 [cytoplasm]. Genes: SLCO1B1
- Resistance-Nodulation-Cell Division (RND) (r2241): hydrogencarbonate [cytoplasm] + thromboxane B2 [extracellular region] + S-glutathionyl-ethacrynic-acid [cytoplasm] => hydrogencarbonate [extracellular region] + thromboxane B2 [cytoplasm] + S-glutathionyl-ethacrynic-acid [extracellular region]. Genes: SLCO1B1
- Resistance-Nodulation-Cell Division (RND) (r2242): hydrogencarbonate [cytoplasm] + leukotriene A4 [extracellular region] + Glutathionyl-leuc4 [cytoplasm] => hydrogencarbonate [extracellular region] + leukotriene A4 [cytoplasm] + Glutathionyl-leuc4 [extracellular region]. Genes: SLCO1B1
- Resistance-Nodulation-Cell Division (RND) (r2243): hydrogencarbonate [cytoplasm] + 2,4-dinitrophenyl-S-glutathione [cytoplasm] + leukotriene A4 [extracellular region] => hydrogencarbonate [extracellular region] + 2,4-dinitrophenyl-S-glutathione [extracellular region] + leukotriene A4 [cytoplasm]. Genes: SLCO1B1
- Resistance-Nodulation-Cell Division (RND) (r2244): hydrogencarbonate [cytoplasm] + leukotriene A4 [extracellular region] + S-glutathionyl-ethacrynic-acid [cytoplasm] => hydrogencarbonate [extracellular region] + leukotriene A4 [cytoplasm] + S-glutathionyl-ethacrynic-acid [extracellular region]. Genes: SLCO1B1
- Resistance-Nodulation-Cell Division (RND) (r2245): hydrogencarbonate [cytoplasm] + leukotriene B4 [extracellular region] + Glutathionyl-leuc4 [cytoplasm] => hydrogencarbonate [extracellular region] + leukotriene B4 [cytoplasm] + Glutathionyl-leuc4 [extracellular region]. Genes: SLCO1B1
- Resistance-Nodulation-Cell Division (RND) (r2246): hydrogencarbonate [cytoplasm] + 2,4-dinitrophenyl-S-glutathione [cytoplasm] + leukotriene B4 [extracellular region] => hydrogencarbonate [extracellular region] + 2,4-dinitrophenyl-S-glutathione [extracellular region] + leukotriene B4 [cytoplasm]. Genes: SLCO1B1
- Resistance-Nodulation-Cell Division (RND) (r2247): hydrogencarbonate [cytoplasm] + leukotriene B4 [extracellular region] + S-glutathionyl-ethacrynic-acid [cytoplasm] => hydrogencarbonate [extracellular region] + leukotriene B4 [cytoplasm] + S-glutathionyl-ethacrynic-acid [extracellular region]. Genes: SLCO1B1
- Resistance-Nodulation-Cell Division (RND) (r2248): hydrogencarbonate [cytoplasm] + Glutathionyl-leuc4 [cytoplasm] + leukotriene E4 [extracellular region] => hydrogencarbonate [extracellular region] + Glutathionyl-leuc4 [extracellular region] + leukotriene E4 [cytoplasm]. Genes: SLCO1B1
- Resistance-Nodulation-Cell Division (RND) (r2249): hydrogencarbonate [cytoplasm] + 2,4-dinitrophenyl-S-glutathione [cytoplasm] + leukotriene E4 [extracellular region] => hydrogencarbonate [extracellular region] + 2,4-dinitrophenyl-S-glutathione [extracellular region] + leukotriene E4 [cytoplasm]. Genes: SLCO1B1
- Resistance-Nodulation-Cell Division (RND) (r2250): hydrogencarbonate [cytoplasm] + S-glutathionyl-ethacrynic-acid [cytoplasm] + leukotriene E4 [extracellular region] => hydrogencarbonate [extracellular region] + S-glutathionyl-ethacrynic-acid [extracellular region] + leukotriene E4 [cytoplasm]. Genes: SLCO1B1
- Resistance-Nodulation-Cell Division (RND) (r2251): hydrogencarbonate [cytoplasm] + Leukotriene F4 cytosol [extracellular region] + Glutathionyl-leuc4 [cytoplasm] => hydrogencarbonate [extracellular region] + Leukotriene F4 cytosol [cytoplasm] + Glutathionyl-leuc4 [extracellular region]. Genes: SLCO1B1
- Resistance-Nodulation-Cell Division (RND) (r2252): hydrogencarbonate [cytoplasm] + 2,4-dinitrophenyl-S-glutathione [cytoplasm] + Leukotriene F4 cytosol [extracellular region] => hydrogencarbonate [extracellular region] + 2,4-dinitrophenyl-S-glutathione [extracellular region] + Leukotriene F4 cytosol [cytoplasm]. Genes: SLCO1B1
- Resistance-Nodulation-Cell Division (RND) (r2253): hydrogencarbonate [cytoplasm] + Leukotriene F4 cytosol [extracellular region] + S-glutathionyl-ethacrynic-acid [cytoplasm] => hydrogencarbonate [extracellular region] + Leukotriene F4 cytosol [cytoplasm] + S-glutathionyl-ethacrynic-acid [extracellular region]. Genes: SLCO1B1
- Resistance-Nodulation-Cell Division (RND) (r2254): hydrogencarbonate [cytoplasm] + (4E,15E)-bilirubin IXalpha C8-beta-D-glucuronoside [extracellular region] + Glutathionyl-leuc4 [cytoplasm] => hydrogencarbonate [extracellular region] + (4E,15E)-bilirubin IXalpha C8-beta-D-glucuronoside [cytoplasm] + Glutathionyl-leuc4 [extracellular region]. Genes: SLCO1B1
- Resistance-Nodulation-Cell Division (RND) (r2255): hydrogencarbonate [cytoplasm] + 2,4-dinitrophenyl-S-glutathione [cytoplasm] + (4E,15E)-bilirubin IXalpha C8-beta-D-glucuronoside [extracellular region] => hydrogencarbonate [extracellular region] + 2,4-dinitrophenyl-S-glutathione [extracellular region] + (4E,15E)-bilirubin IXalpha C8-beta-D-glucuronoside [cytoplasm]. Genes: SLCO1B1
- Resistance-Nodulation-Cell Division (RND) (r2256): hydrogencarbonate [cytoplasm] + (4E,15E)-bilirubin IXalpha C8-beta-D-glucuronoside [extracellular region] + S-glutathionyl-ethacrynic-acid [cytoplasm] => hydrogencarbonate [extracellular region] + (4E,15E)-bilirubin IXalpha C8-beta-D-glucuronoside [cytoplasm] + S-glutathionyl-ethacrynic-acid [extracellular region]. Genes: SLCO1B1
- Resistance-Nodulation-Cell Division (RND) (r2257): hydrogencarbonate [cytoplasm] + prostaglandin A1 [extracellular region] + Glutathionyl-leuc4 [cytoplasm] => hydrogencarbonate [extracellular region] + prostaglandin A1 [cytoplasm] + Glutathionyl-leuc4 [extracellular region]. Genes: SLCO1B1
- Resistance-Nodulation-Cell Division (RND) (r2258): hydrogencarbonate [cytoplasm] + 2,4-dinitrophenyl-S-glutathione [cytoplasm] + prostaglandin A1 [extracellular region] => hydrogencarbonate [extracellular region] + 2,4-dinitrophenyl-S-glutathione [extracellular region] + prostaglandin A1 [cytoplasm]. Genes: SLCO1B1
- Resistance-Nodulation-Cell Division (RND) (r2259): hydrogencarbonate [cytoplasm] + prostaglandin A1 [extracellular region] + S-glutathionyl-ethacrynic-acid [cytoplasm] => hydrogencarbonate [extracellular region] + prostaglandin A1 [cytoplasm] + S-glutathionyl-ethacrynic-acid [extracellular region]. Genes: SLCO1B1
- Resistance-Nodulation-Cell Division (RND) (r2260): hydrogencarbonate [cytoplasm] + Glutathionyl-leuc4 [cytoplasm] + prostaglandin A2 [extracellular region] => hydrogencarbonate [extracellular region] + Glutathionyl-leuc4 [extracellular region] + prostaglandin A2 [cytoplasm]. Genes: SLCO1B1
- Resistance-Nodulation-Cell Division (RND) (r2261): hydrogencarbonate [cytoplasm] + 2,4-dinitrophenyl-S-glutathione [cytoplasm] + prostaglandin A2 [extracellular region] => hydrogencarbonate [extracellular region] + 2,4-dinitrophenyl-S-glutathione [extracellular region] + prostaglandin A2 [cytoplasm]. Genes: SLCO1B1
- Resistance-Nodulation-Cell Division (RND) (r2262): hydrogencarbonate [cytoplasm] + S-glutathionyl-ethacrynic-acid [cytoplasm] + prostaglandin A2 [extracellular region] => hydrogencarbonate [extracellular region] + S-glutathionyl-ethacrynic-acid [extracellular region] + prostaglandin A2 [cytoplasm]. Genes: SLCO1B1
- Resistance-Nodulation-Cell Division (RND) (r2263): hydrogencarbonate [cytoplasm] + Glutathionyl-leuc4 [cytoplasm] + prostaglandin B1 [extracellular region] => hydrogencarbonate [extracellular region] + Glutathionyl-leuc4 [extracellular region] + prostaglandin B1 [cytoplasm]. Genes: SLCO1B1
- Resistance-Nodulation-Cell Division (RND) (r2264): hydrogencarbonate [cytoplasm] + 2,4-dinitrophenyl-S-glutathione [cytoplasm] + prostaglandin B1 [extracellular region] => hydrogencarbonate [extracellular region] + 2,4-dinitrophenyl-S-glutathione [extracellular region] + prostaglandin B1 [cytoplasm]. Genes: SLCO1B1
- Resistance-Nodulation-Cell Division (RND) (r2265): hydrogencarbonate [cytoplasm] + S-glutathionyl-ethacrynic-acid [cytoplasm] + prostaglandin B1 [extracellular region] => hydrogencarbonate [extracellular region] + S-glutathionyl-ethacrynic-acid [extracellular region] + prostaglandin B1 [cytoplasm]. Genes: SLCO1B1
- Resistance-Nodulation-Cell Division (RND) (r2266): hydrogencarbonate [cytoplasm] + Glutathionyl-leuc4 [cytoplasm] + prostaglandin B2 [extracellular region] => hydrogencarbonate [extracellular region] + Glutathionyl-leuc4 [extracellular region] + prostaglandin B2 [cytoplasm]. Genes: SLCO1B1
- Resistance-Nodulation-Cell Division (RND) (r2267): hydrogencarbonate [cytoplasm] + 2,4-dinitrophenyl-S-glutathione [cytoplasm] + prostaglandin B2 [extracellular region] => hydrogencarbonate [extracellular region] + 2,4-dinitrophenyl-S-glutathione [extracellular region] + prostaglandin B2 [cytoplasm]. Genes: SLCO1B1
- Resistance-Nodulation-Cell Division (RND) (r2268): hydrogencarbonate [cytoplasm] + S-glutathionyl-ethacrynic-acid [cytoplasm] + prostaglandin B2 [extracellular region] => hydrogencarbonate [extracellular region] + S-glutathionyl-ethacrynic-acid [extracellular region] + prostaglandin B2 [cytoplasm]. Genes: SLCO1B1
- Resistance-Nodulation-Cell Division (RND) (r2269): hydrogencarbonate [cytoplasm] + prostaglandin C1 [extracellular region] + Glutathionyl-leuc4 [cytoplasm] => hydrogencarbonate [extracellular region] + prostaglandin C1 [cytoplasm] + Glutathionyl-leuc4 [extracellular region]. Genes: SLCO1B1
- Resistance-Nodulation-Cell Division (RND) (r2270): hydrogencarbonate [cytoplasm] + 2,4-dinitrophenyl-S-glutathione [cytoplasm] + prostaglandin C1 [extracellular region] => hydrogencarbonate [extracellular region] + 2,4-dinitrophenyl-S-glutathione [extracellular region] + prostaglandin C1 [cytoplasm]. Genes: SLCO1B1
- Resistance-Nodulation-Cell Division (RND) (r2271): hydrogencarbonate [cytoplasm] + prostaglandin C1 [extracellular region] + S-glutathionyl-ethacrynic-acid [cytoplasm] => hydrogencarbonate [extracellular region] + prostaglandin C1 [cytoplasm] + S-glutathionyl-ethacrynic-acid [extracellular region]. Genes: SLCO1B1
- Resistance-Nodulation-Cell Division (RND) (r2272): hydrogencarbonate [cytoplasm] + Glutathionyl-leuc4 [cytoplasm] + prostaglandin C2 [extracellular region] => hydrogencarbonate [extracellular region] + Glutathionyl-leuc4 [extracellular region] + prostaglandin C2 [cytoplasm]. Genes: SLCO1B1
- Resistance-Nodulation-Cell Division (RND) (r2273): hydrogencarbonate [cytoplasm] + 2,4-dinitrophenyl-S-glutathione [cytoplasm] + prostaglandin C2 [extracellular region] => hydrogencarbonate [extracellular region] + 2,4-dinitrophenyl-S-glutathione [extracellular region] + prostaglandin C2 [cytoplasm]. Genes: SLCO1B1
- Resistance-Nodulation-Cell Division (RND) (r2274): hydrogencarbonate [cytoplasm] + S-glutathionyl-ethacrynic-acid [cytoplasm] + prostaglandin C2 [extracellular region] => hydrogencarbonate [extracellular region] + S-glutathionyl-ethacrynic-acid [extracellular region] + prostaglandin C2 [cytoplasm]. Genes: SLCO1B1
- Resistance-Nodulation-Cell Division (RND) (r2275): hydrogencarbonate [cytoplasm] + Glutathionyl-leuc4 [cytoplasm] + prostaglandin D1 [extracellular region] => hydrogencarbonate [extracellular region] + Glutathionyl-leuc4 [extracellular region] + prostaglandin D1 [cytoplasm]. Genes: SLCO1B1
- Resistance-Nodulation-Cell Division (RND) (r2276): hydrogencarbonate [cytoplasm] + 2,4-dinitrophenyl-S-glutathione [cytoplasm] + prostaglandin D1 [extracellular region] => hydrogencarbonate [extracellular region] + 2,4-dinitrophenyl-S-glutathione [extracellular region] + prostaglandin D1 [cytoplasm]. Genes: SLCO1B1
- Resistance-Nodulation-Cell Division (RND) (r2277): hydrogencarbonate [cytoplasm] + S-glutathionyl-ethacrynic-acid [cytoplasm] + prostaglandin D1 [extracellular region] => hydrogencarbonate [extracellular region] + S-glutathionyl-ethacrynic-acid [extracellular region] + prostaglandin D1 [cytoplasm]. Genes: SLCO1B1
- Resistance-Nodulation-Cell Division (RND) (r2278): hydrogencarbonate [cytoplasm] + prostaglandin D2 [extracellular region] + Glutathionyl-leuc4 [cytoplasm] => hydrogencarbonate [extracellular region] + prostaglandin D2 [cytoplasm] + Glutathionyl-leuc4 [extracellular region]. Genes: SLCO1B1
- Resistance-Nodulation-Cell Division (RND) (r2279): hydrogencarbonate [cytoplasm] + 2,4-dinitrophenyl-S-glutathione [cytoplasm] + prostaglandin D2 [extracellular region] => hydrogencarbonate [extracellular region] + 2,4-dinitrophenyl-S-glutathione [extracellular region] + prostaglandin D2 [cytoplasm]. Genes: SLCO1B1
- Resistance-Nodulation-Cell Division (RND) (r2280): hydrogencarbonate [cytoplasm] + prostaglandin D2 [extracellular region] + S-glutathionyl-ethacrynic-acid [cytoplasm] => hydrogencarbonate [extracellular region] + prostaglandin D2 [cytoplasm] + S-glutathionyl-ethacrynic-acid [extracellular region]. Genes: SLCO1B1
- Resistance-Nodulation-Cell Division (RND) (r2281): hydrogencarbonate [cytoplasm] + prostaglandin D3 [extracellular region] + Glutathionyl-leuc4 [cytoplasm] => hydrogencarbonate [extracellular region] + prostaglandin D3 [cytoplasm] + Glutathionyl-leuc4 [extracellular region]. Genes: SLCO1B1
- Resistance-Nodulation-Cell Division (RND) (r2282): hydrogencarbonate [cytoplasm] + 2,4-dinitrophenyl-S-glutathione [cytoplasm] + prostaglandin D3 [extracellular region] => hydrogencarbonate [extracellular region] + 2,4-dinitrophenyl-S-glutathione [extracellular region] + prostaglandin D3 [cytoplasm]. Genes: SLCO1B1
- Resistance-Nodulation-Cell Division (RND) (r2283): hydrogencarbonate [cytoplasm] + prostaglandin D3 [extracellular region] + S-glutathionyl-ethacrynic-acid [cytoplasm] => hydrogencarbonate [extracellular region] + prostaglandin D3 [cytoplasm] + S-glutathionyl-ethacrynic-acid [extracellular region]. Genes: SLCO1B1
- Resistance-Nodulation-Cell Division (RND) (r2284): hydrogencarbonate [cytoplasm] + Glutathionyl-leuc4 [cytoplasm] + prostaglandin E1 [extracellular region] => hydrogencarbonate [extracellular region] + Glutathionyl-leuc4 [extracellular region] + prostaglandin E1 [cytoplasm]. Genes: SLCO1B1
- Resistance-Nodulation-Cell Division (RND) (r2285): hydrogencarbonate [cytoplasm] + 2,4-dinitrophenyl-S-glutathione [cytoplasm] + prostaglandin E1 [extracellular region] => hydrogencarbonate [extracellular region] + 2,4-dinitrophenyl-S-glutathione [extracellular region] + prostaglandin E1 [cytoplasm]. Genes: SLCO1B1
- Resistance-Nodulation-Cell Division (RND) (r2286): hydrogencarbonate [cytoplasm] + S-glutathionyl-ethacrynic-acid [cytoplasm] + prostaglandin E1 [extracellular region] => hydrogencarbonate [extracellular region] + S-glutathionyl-ethacrynic-acid [extracellular region] + prostaglandin E1 [cytoplasm]. Genes: SLCO1B1
- Resistance-Nodulation-Cell Division (RND) (r2287): hydrogencarbonate [cytoplasm] + Glutathionyl-leuc4 [cytoplasm] + Prostaglandin E3 [extracellular region] => hydrogencarbonate [extracellular region] + Glutathionyl-leuc4 [extracellular region] + Prostaglandin E3 [cytoplasm]. Genes: SLCO1B1
- Resistance-Nodulation-Cell Division (RND) (r2288): hydrogencarbonate [cytoplasm] + 2,4-dinitrophenyl-S-glutathione [cytoplasm] + Prostaglandin E3 [extracellular region] => hydrogencarbonate [extracellular region] + 2,4-dinitrophenyl-S-glutathione [extracellular region] + Prostaglandin E3 [cytoplasm]. Genes: SLCO1B1
- Resistance-Nodulation-Cell Division (RND) (r2289): hydrogencarbonate [cytoplasm] + S-glutathionyl-ethacrynic-acid [cytoplasm] + Prostaglandin E3 [extracellular region] => hydrogencarbonate [extracellular region] + S-glutathionyl-ethacrynic-acid [extracellular region] + Prostaglandin E3 [cytoplasm]. Genes: SLCO1B1
- Resistance-Nodulation-Cell Division (RND) (r2290): hydrogencarbonate [cytoplasm] + prostaglandin F1alpha [extracellular region] + Glutathionyl-leuc4 [cytoplasm] => hydrogencarbonate [extracellular region] + prostaglandin F1alpha [cytoplasm] + Glutathionyl-leuc4 [extracellular region]. Genes: SLCO1B1
- Resistance-Nodulation-Cell Division (RND) (r2291): hydrogencarbonate [cytoplasm] + 2,4-dinitrophenyl-S-glutathione [cytoplasm] + prostaglandin F1alpha [extracellular region] => hydrogencarbonate [extracellular region] + 2,4-dinitrophenyl-S-glutathione [extracellular region] + prostaglandin F1alpha [cytoplasm]. Genes: SLCO1B1
- Resistance-Nodulation-Cell Division (RND) (r2292): hydrogencarbonate [cytoplasm] + prostaglandin F1alpha [extracellular region] + S-glutathionyl-ethacrynic-acid [cytoplasm] => hydrogencarbonate [extracellular region] + prostaglandin F1alpha [cytoplasm] + S-glutathionyl-ethacrynic-acid [extracellular region]. Genes: SLCO1B1
- Resistance-Nodulation-Cell Division (RND) (r2293): hydrogencarbonate [cytoplasm] + prostaglandin F2alpha [extracellular region] + Glutathionyl-leuc4 [cytoplasm] => hydrogencarbonate [extracellular region] + prostaglandin F2alpha [cytoplasm] + Glutathionyl-leuc4 [extracellular region]. Genes: SLCO1B1
- Resistance-Nodulation-Cell Division (RND) (r2294): hydrogencarbonate [cytoplasm] + 2,4-dinitrophenyl-S-glutathione [cytoplasm] + prostaglandin F2alpha [extracellular region] => hydrogencarbonate [extracellular region] + 2,4-dinitrophenyl-S-glutathione [extracellular region] + prostaglandin F2alpha [cytoplasm]. Genes: SLCO1B1
- Resistance-Nodulation-Cell Division (RND) (r2295): hydrogencarbonate [cytoplasm] + prostaglandin F2alpha [extracellular region] + S-glutathionyl-ethacrynic-acid [cytoplasm] => hydrogencarbonate [extracellular region] + prostaglandin F2alpha [cytoplasm] + S-glutathionyl-ethacrynic-acid [extracellular region]. Genes: SLCO1B1
- Resistance-Nodulation-Cell Division (RND) (r2296): hydrogencarbonate [cytoplasm] + Glutathionyl-leuc4 [cytoplasm] + Prostaglandin-f2beta [extracellular region] => hydrogencarbonate [extracellular region] + Glutathionyl-leuc4 [extracellular region] + Prostaglandin-f2beta [cytoplasm]. Genes: SLCO1B1
- Resistance-Nodulation-Cell Division (RND) (r2297): hydrogencarbonate [cytoplasm] + 2,4-dinitrophenyl-S-glutathione [cytoplasm] + Prostaglandin-f2beta [extracellular region] => hydrogencarbonate [extracellular region] + 2,4-dinitrophenyl-S-glutathione [extracellular region] + Prostaglandin-f2beta [cytoplasm]. Genes: SLCO1B1
- Resistance-Nodulation-Cell Division (RND) (r2298): hydrogencarbonate [cytoplasm] + S-glutathionyl-ethacrynic-acid [cytoplasm] + Prostaglandin-f2beta [extracellular region] => hydrogencarbonate [extracellular region] + S-glutathionyl-ethacrynic-acid [extracellular region] + Prostaglandin-f2beta [cytoplasm]. Genes: SLCO1B1
- Resistance-Nodulation-Cell Division (RND) (r2299): hydrogencarbonate [cytoplasm] + prostaglandin G2 [extracellular region] + Glutathionyl-leuc4 [cytoplasm] => hydrogencarbonate [extracellular region] + prostaglandin G2 [cytoplasm] + Glutathionyl-leuc4 [extracellular region]. Genes: SLCO1B1
- Resistance-Nodulation-Cell Division (RND) (r2300): hydrogencarbonate [cytoplasm] + 2,4-dinitrophenyl-S-glutathione [cytoplasm] + prostaglandin G2 [extracellular region] => hydrogencarbonate [extracellular region] + 2,4-dinitrophenyl-S-glutathione [extracellular region] + prostaglandin G2 [cytoplasm]. Genes: SLCO1B1
- Resistance-Nodulation-Cell Division (RND) (r2301): hydrogencarbonate [cytoplasm] + prostaglandin G2 [extracellular region] + S-glutathionyl-ethacrynic-acid [cytoplasm] => hydrogencarbonate [extracellular region] + prostaglandin G2 [cytoplasm] + S-glutathionyl-ethacrynic-acid [extracellular region]. Genes: SLCO1B1
- Resistance-Nodulation-Cell Division (RND) (r2302): hydrogencarbonate [cytoplasm] + Glutathionyl-leuc4 [cytoplasm] + prostaglandin H2 [extracellular region] => hydrogencarbonate [extracellular region] + Glutathionyl-leuc4 [extracellular region] + prostaglandin H2 [cytoplasm]. Genes: SLCO1B1
- Resistance-Nodulation-Cell Division (RND) (r2303): hydrogencarbonate [cytoplasm] + 2,4-dinitrophenyl-S-glutathione [cytoplasm] + prostaglandin H2 [extracellular region] => hydrogencarbonate [extracellular region] + 2,4-dinitrophenyl-S-glutathione [extracellular region] + prostaglandin H2 [cytoplasm]. Genes: SLCO1B1
- Resistance-Nodulation-Cell Division (RND) (r2304): hydrogencarbonate [cytoplasm] + S-glutathionyl-ethacrynic-acid [cytoplasm] + prostaglandin H2 [extracellular region] => hydrogencarbonate [extracellular region] + S-glutathionyl-ethacrynic-acid [extracellular region] + prostaglandin H2 [cytoplasm]. Genes: SLCO1B1
- Resistance-Nodulation-Cell Division (RND) (r2305): hydrogencarbonate [cytoplasm] + prostaglandin I2 [extracellular region] + Glutathionyl-leuc4 [cytoplasm] => hydrogencarbonate [extracellular region] + prostaglandin I2 [cytoplasm] + Glutathionyl-leuc4 [extracellular region]. Genes: SLCO1B1
- Resistance-Nodulation-Cell Division (RND) (r2306): hydrogencarbonate [cytoplasm] + 2,4-dinitrophenyl-S-glutathione [cytoplasm] + prostaglandin I2 [extracellular region] => hydrogencarbonate [extracellular region] + 2,4-dinitrophenyl-S-glutathione [extracellular region] + prostaglandin I2 [cytoplasm]. Genes: SLCO1B1
- Resistance-Nodulation-Cell Division (RND) (r2307): hydrogencarbonate [cytoplasm] + prostaglandin I2 [extracellular region] + S-glutathionyl-ethacrynic-acid [cytoplasm] => hydrogencarbonate [extracellular region] + prostaglandin I2 [cytoplasm] + S-glutathionyl-ethacrynic-acid [extracellular region]. Genes: SLCO1B1
- Resistance-Nodulation-Cell Division (RND) (r2308): hydrogencarbonate [extracellular region] + glutathione [extracellular region] + histamine [cytoplasm] <=> hydrogencarbonate [cytoplasm] + glutathione [cytoplasm] + histamine [extracellular region]. Genes: SLCO1A2
- Resistance-Nodulation-Cell Division (RND) (r2309): hydrogencarbonate [extracellular region] + (R)-noradrenaline [cytoplasm] + glutathione [extracellular region] <=> hydrogencarbonate [cytoplasm] + (R)-noradrenaline [extracellular region] + glutathione [cytoplasm]. Genes: SLCO1A2
- Resistance-Nodulation-Cell Division (RND) (r2310): hydrogencarbonate [extracellular region] + serotonin [cytoplasm] + glutathione [extracellular region] <=> hydrogencarbonate [cytoplasm] + serotonin [extracellular region] + glutathione [cytoplasm]. Genes: SLCO1A2
- Resistance-Nodulation-Cell Division (RND) (r2311): hydrogencarbonate [extracellular region] + glutathione [extracellular region] + acetylcholine [cytoplasm] <=> hydrogencarbonate [cytoplasm] + glutathione [cytoplasm] + acetylcholine [extracellular region]. Genes: SLCO1A2
- Resistance-Nodulation-Cell Division (RND) (r2312): hydrogencarbonate [extracellular region] + dopamine [cytoplasm] + glutathione [extracellular region] <=> hydrogencarbonate [cytoplasm] + dopamine [extracellular region] + glutathione [cytoplasm]. Genes: SLCO1A2
- Resistance-Nodulation-Cell Division (RND) (r2313): hydrogencarbonate [extracellular region] + (5Z,8Z,11Z,14Z)-eicosatetraenoate [cytoplasm] + glutathione [extracellular region] <=> hydrogencarbonate [cytoplasm] + (5Z,8Z,11Z,14Z)-eicosatetraenoate [extracellular region] + glutathione [cytoplasm]. Genes: SLCO2A1
- Resistance-Nodulation-Cell Division (RND) (r2314): hydrogencarbonate [extracellular region] + leukotriene D4 [cytoplasm] + glutathione [extracellular region] <=> hydrogencarbonate [cytoplasm] + leukotriene D4 [extracellular region] + glutathione [cytoplasm]. Genes: SLCO2A1
- Resistance-Nodulation-Cell Division (RND) (r2315): hydrogencarbonate [extracellular region] + glutathione [extracellular region] + 20-hydroxy-(5Z,8Z,11Z,14Z)-eicosatetraenoate [cytoplasm] <=> hydrogencarbonate [cytoplasm] + glutathione [cytoplasm] + 20-hydroxy-(5Z,8Z,11Z,14Z)-eicosatetraenoate [extracellular region]. Genes: SLCO2A1
- Resistance-Nodulation-Cell Division (RND) (r2316): hydrogencarbonate [extracellular region] + leukotriene A4 [cytoplasm] + glutathione [extracellular region] <=> hydrogencarbonate [cytoplasm] + leukotriene A4 [extracellular region] + glutathione [cytoplasm]. Genes: SLCO2A1
- Resistance-Nodulation-Cell Division (RND) (r2317): hydrogencarbonate [extracellular region] + leukotriene B4 [cytoplasm] + glutathione [extracellular region] <=> hydrogencarbonate [cytoplasm] + leukotriene B4 [extracellular region] + glutathione [cytoplasm]. Genes: SLCO2A1
- Resistance-Nodulation-Cell Division (RND) (r2318): hydrogencarbonate [extracellular region] + Leukotriene F4 cytosol [cytoplasm] + glutathione [extracellular region] <=> hydrogencarbonate [cytoplasm] + Leukotriene F4 cytosol [extracellular region] + glutathione [cytoplasm]. Genes: SLCO2A1
- Resistance-Nodulation-Cell Division (RND) (r2319): hydrogencarbonate [extracellular region] + prostaglandin A1 [cytoplasm] + glutathione [extracellular region] <=> hydrogencarbonate [cytoplasm] + prostaglandin A1 [extracellular region] + glutathione [cytoplasm]. Genes: SLCO2A1
- Resistance-Nodulation-Cell Division (RND) (r2320): hydrogencarbonate [extracellular region] + glutathione [extracellular region] + prostaglandin A2 [cytoplasm] <=> hydrogencarbonate [cytoplasm] + glutathione [cytoplasm] + prostaglandin A2 [extracellular region]. Genes: SLCO2A1
- Resistance-Nodulation-Cell Division (RND) (r2321): hydrogencarbonate [extracellular region] + glutathione [extracellular region] + prostaglandin B1 [cytoplasm] <=> hydrogencarbonate [cytoplasm] + glutathione [cytoplasm] + prostaglandin B1 [extracellular region]. Genes: SLCO2A1
- Resistance-Nodulation-Cell Division (RND) (r2322): hydrogencarbonate [extracellular region] + glutathione [extracellular region] + prostaglandin B2 [cytoplasm] <=> hydrogencarbonate [cytoplasm] + glutathione [cytoplasm] + prostaglandin B2 [extracellular region]. Genes: SLCO2A1
- Resistance-Nodulation-Cell Division (RND) (r2323): hydrogencarbonate [extracellular region] + prostaglandin C1 [cytoplasm] + glutathione [extracellular region] <=> hydrogencarbonate [cytoplasm] + prostaglandin C1 [extracellular region] + glutathione [cytoplasm]. Genes: SLCO2A1
- Resistance-Nodulation-Cell Division (RND) (r2324): hydrogencarbonate [extracellular region] + glutathione [extracellular region] + prostaglandin C2 [cytoplasm] <=> hydrogencarbonate [cytoplasm] + glutathione [cytoplasm] + prostaglandin C2 [extracellular region]. Genes: SLCO2A1
- Resistance-Nodulation-Cell Division (RND) (r2325): hydrogencarbonate [extracellular region] + glutathione [extracellular region] + prostaglandin D1 [cytoplasm] <=> hydrogencarbonate [cytoplasm] + glutathione [cytoplasm] + prostaglandin D1 [extracellular region]. Genes: SLCO2A1
- Resistance-Nodulation-Cell Division (RND) (r2326): hydrogencarbonate [extracellular region] + prostaglandin D2 [cytoplasm] + glutathione [extracellular region] <=> hydrogencarbonate [cytoplasm] + prostaglandin D2 [extracellular region] + glutathione [cytoplasm]. Genes: SLCO2A1
- Resistance-Nodulation-Cell Division (RND) (r2327): hydrogencarbonate [extracellular region] + prostaglandin D3 [cytoplasm] + glutathione [extracellular region] <=> hydrogencarbonate [cytoplasm] + prostaglandin D3 [extracellular region] + glutathione [cytoplasm]. Genes: SLCO2A1
- Resistance-Nodulation-Cell Division (RND) (r2328): hydrogencarbonate [extracellular region] + glutathione [extracellular region] + prostaglandin E1 [cytoplasm] <=> hydrogencarbonate [cytoplasm] + glutathione [cytoplasm] + prostaglandin E1 [extracellular region]. Genes: SLCO2A1
- Resistance-Nodulation-Cell Division (RND) (r2329): hydrogencarbonate [extracellular region] + glutathione [extracellular region] + Prostaglandin E3 [cytoplasm] <=> hydrogencarbonate [cytoplasm] + glutathione [cytoplasm] + Prostaglandin E3 [extracellular region]. Genes: SLCO2A1
- Resistance-Nodulation-Cell Division (RND) (r2330): hydrogencarbonate [extracellular region] + prostaglandin F1alpha [cytoplasm] + glutathione [extracellular region] <=> hydrogencarbonate [cytoplasm] + prostaglandin F1alpha [extracellular region] + glutathione [cytoplasm]. Genes: SLCO2A1
- Resistance-Nodulation-Cell Division (RND) (r2331): hydrogencarbonate [extracellular region] + prostaglandin F2alpha [cytoplasm] + glutathione [extracellular region] <=> hydrogencarbonate [cytoplasm] + prostaglandin F2alpha [extracellular region] + glutathione [cytoplasm]. Genes: SLCO2A1
- Resistance-Nodulation-Cell Division (RND) (r2332): hydrogencarbonate [extracellular region] + glutathione [extracellular region] + Prostaglandin-f2beta [cytoplasm] <=> hydrogencarbonate [cytoplasm] + glutathione [cytoplasm] + Prostaglandin-f2beta [extracellular region]. Genes: SLCO2A1
- Resistance-Nodulation-Cell Division (RND) (r2333): hydrogencarbonate [extracellular region] + prostaglandin G2 [cytoplasm] + glutathione [extracellular region] <=> hydrogencarbonate [cytoplasm] + prostaglandin G2 [extracellular region] + glutathione [cytoplasm]. Genes: SLCO2A1
- Resistance-Nodulation-Cell Division (RND) (r2334): hydrogencarbonate [extracellular region] + glutathione [extracellular region] + prostaglandin H2 [cytoplasm] <=> hydrogencarbonate [cytoplasm] + glutathione [cytoplasm] + prostaglandin H2 [extracellular region]. Genes: SLCO2A1
- Resistance-Nodulation-Cell Division (RND) (r2335): hydrogencarbonate [extracellular region] + prostaglandin I2 [cytoplasm] + glutathione [extracellular region] <=> hydrogencarbonate [cytoplasm] + prostaglandin I2 [extracellular region] + glutathione [cytoplasm]. Genes: SLCO2A1
- Organic anion transporter 5 Utilized transport (r2342): estrone 3-sulfate [extracellular region] <=> estrone 3-sulfate [cytoplasm]. Genes: SLC22A10
- HMR 7944 (HMR_7944): estrone 3-sulfate [endoplasmic reticulum] <=> estrone 3-sulfate [cytoplasm]
- Organic anion transporter 5 Utilized transport (r2346): 20-hydroxy-(5Z,8Z,11Z,14Z)-eicosatetraenoate [extracellular region] <=> 20-hydroxy-(5Z,8Z,11Z,14Z)-eicosatetraenoate [cytoplasm]. Genes: SLC22A10
- Organic anion transporter 5 Utilized transport (r2354): prostaglandin A1 [extracellular region] <=> prostaglandin A1 [cytoplasm]. Genes: SLC22A10
- Organic anion transporter 5 Utilized transport (r2355): prostaglandin A2 [extracellular region] <=> prostaglandin A2 [cytoplasm]. Genes: SLC22A10
- Transport of Prostaglandin A2, Intracellular (C05953tm): prostaglandin A2 [cytoplasm] <=> prostaglandin A2 [mitochondrion]
- Organic anion transporter 5 Utilized transport (r2356): prostaglandin B1 [extracellular region] <=> prostaglandin B1 [cytoplasm]. Genes: SLC22A10
- Organic anion transporter 5 Utilized transport (r2357): prostaglandin B2 [extracellular region] <=> prostaglandin B2 [cytoplasm]. Genes: SLC22A10
- Organic anion transporter 5 Utilized transport (r2358): prostaglandin C1 [extracellular region] <=> prostaglandin C1 [cytoplasm]. Genes: SLC22A10
- Organic anion transporter 5 Utilized transport (r2359): prostaglandin C2 [extracellular region] <=> prostaglandin C2 [cytoplasm]. Genes: SLC22A10
- Organic anion transporter 5 Utilized transport (r2360): prostaglandin D1 [extracellular region] <=> prostaglandin D1 [cytoplasm]. Genes: SLC22A10
- Organic anion transporter 5 Utilized transport (r2362): prostaglandin D3 [extracellular region] <=> prostaglandin D3 [cytoplasm]. Genes: SLC22A10
- Organic anion transporter 5 Utilized transport (r2363): prostaglandin E1 [extracellular region] <=> prostaglandin E1 [cytoplasm]. Genes: SLC22A10
- Organic anion transporter 5 Utilized transport (r2364): Prostaglandin E3 [extracellular region] <=> Prostaglandin E3 [cytoplasm]. Genes: SLC22A10
- Organic anion transporter 5 Utilized transport (r2365): prostaglandin F1alpha [extracellular region] <=> prostaglandin F1alpha [cytoplasm]. Genes: SLC22A10
- Organic anion transporter 5 Utilized transport (r2366): Prostaglandin-f2beta [extracellular region] <=> Prostaglandin-f2beta [cytoplasm]. Genes: SLC22A10
- Organic anion transporter 5 Utilized transport (r2367): prostaglandin G2 [extracellular region] <=> prostaglandin G2 [cytoplasm]. Genes: SLC22A10
- HMR 1306 (HMR_1306): prostaglandin G2 [endoplasmic reticulum] <=> prostaglandin G2 [cytoplasm]
- Organic anion transporter 5 Utilized transport (r2368): prostaglandin H2 [extracellular region] <=> prostaglandin H2 [cytoplasm]. Genes: SLC22A10
- HMR 1311 (HMR_1311): prostaglandin H2 [endoplasmic reticulum] <=> prostaglandin H2 [cytoplasm]
- Mitochondrial Carrier (MC) (r2371): cis-aconitate [cytoplasm] + citrate [mitochondrion] <=> cis-aconitate [mitochondrion] + citrate [cytoplasm]. Genes: SLC25A1
- Mitochondrial Carrier (MC) (r2372): cis-aconitate [cytoplasm] + isocitrate(3-) [mitochondrion] <=> cis-aconitate [mitochondrion] + isocitrate(3-) [cytoplasm]. Genes: SLC25A1
- Mitochondrial Carrier (MC) (r2374): citrate [cytoplasm] + oxalate [mitochondrion] <=> citrate [mitochondrion] + oxalate [cytoplasm]. Genes: SLC25A1
- Mitochondrial Carrier (MC) (r2375): isocitrate(3-) [cytoplasm] + succinate [mitochondrion] <=> isocitrate(3-) [mitochondrion] + succinate [cytoplasm]. Genes: SLC25A1
- Mitochondrial Carrier (MC) (r2376): isocitrate(3-) [cytoplasm] + oxalate [mitochondrion] <=> isocitrate(3-) [mitochondrion] + oxalate [cytoplasm]. Genes: SLC25A1
- Mitochondrial Carrier (MC) (r2377): cis-aconitate [cytoplasm] + 2-oxoglutarate [mitochondrion] <=> cis-aconitate [mitochondrion] + 2-oxoglutarate [cytoplasm]. Genes: SLC25A1
- Mitochondrial Carrier (MC) (r2378): cis-aconitate [cytoplasm] + succinate [mitochondrion] <=> cis-aconitate [mitochondrion] + succinate [cytoplasm]. Genes: SLC25A1
- Mitochondrial Carrier (MC) (r2379): cis-aconitate [cytoplasm] + (S)-malate [mitochondrion] <=> cis-aconitate [mitochondrion] + (S)-malate [cytoplasm]. Genes: SLC25A1
- Mitochondrial Carrier (MC) (r2380): cis-aconitate [cytoplasm] + oxalate [mitochondrion] <=> cis-aconitate [mitochondrion] + oxalate [cytoplasm]. Genes: SLC25A1
- Mitochondrial Carrier (MC) (r2381): H(+) (translocated) [cytoplasm] + citrate [cytoplasm] + 2-oxoglutarate [mitochondrion] => H(+) (translocated) [mitochondrion] + citrate [mitochondrion] + 2-oxoglutarate [cytoplasm]. Genes: SLC25A1

Group: transport reactions (part 8 of 22)
